A KEGG organism pathway
Organism: Alteromonas stellipolaris R10SW13 (Prokaryotes > Bacteria > other Gammaproteobacteria > Alteromonas)
Genes are placed on KEGG's reference pathway by orthology. The organism may not use every step.

Reaction sequence 1:
Step 1: Pantothenate => D-4'-Phosphopantothenate. ATP + Pantothenate <=> ADP + D-4'-Phosphopantothenate (R03018, EC 2.7.1.33). Catalysed by type III pantothenate kinase: AVL56_17160.
Step 2: D-4'-Phosphopantothenate => (R)-4'-Phosphopantothenoyl-L-cysteine. CTP + D-4'-Phosphopantothenate + L-Cysteine <=> CMP + Diphosphate + (R)-4'-Phosphopantothenoyl-L-cysteine (R04231, EC 6.3.2.5). Catalysed by phosphopantothenoylcysteine decarboxylase / phosphopantothenate---cysteine ligase: AVL56_00235.
Step 3: (R)-4'-Phosphopantothenoyl-L-cysteine => Pantetheine 4'-phosphate. (R)-4'-Phosphopantothenoyl-L-cysteine <=> Pantetheine 4'-phosphate + CO2 (R03269, EC 4.1.1.36). Catalysed by phosphopantothenoylcysteine decarboxylase / phosphopantothenate---cysteine ligase: AVL56_00235.
Step 4: Pantetheine 4'-phosphate <=> Dephospho-CoA. ATP + Pantetheine 4'-phosphate <=> Diphosphate + Dephospho-CoA (R03035, EC 2.7.7.3). Catalysed by pantetheine-phosphate adenylyltransferase: AVL56_00295.
Step 5: Dephospho-CoA => CoA. ATP + Dephospho-CoA <=> ADP + CoA (R00130, EC 2.7.1.24). Catalysed by dephospho-CoA kinase: coaE (AVL56_15220).

Reaction sequence 2 (genes listed for only part of it):
Step 1: L-Valine <=> 3-Methyl-2-oxobutanoic acid. L-Valine + 2-Oxoglutarate <=> 3-Methyl-2-oxobutanoic acid + L-Glutamate (R01214, EC 2.6.1.42). Catalysed by branched-chain amino acid aminotransferase: AVL56_19550.
Step 2: 3-Methyl-2-oxobutanoic acid => 2-Dehydropantoate. 5,10-Methylenetetrahydrofolate + 3-Methyl-2-oxobutanoic acid + H2O <=> Tetrahydrofolate + 2-Dehydropantoate (R01226, EC 2.1.2.11). Catalysed by 3-methyl-2-oxobutanoate hydroxymethyltransferase: panB (AVL56_17800).
Step 3: 2-Dehydropantoate <=> (R)-Pantoate. (R)-Pantoate + NADP+ <=> 2-Dehydropantoate + NADPH + H+ (R02472, EC 1.1.1.169). Catalysed by 2-dehydropantoate 2-reductase: AVL56_08555, AVL56_09605.
Step 4: New starting compound: L-Aspartate => beta-Alanine. Reaction R00489. No gene is listed for this step.
Step 5: (R)-Pantoate + beta-Alanine => Pantothenate. ATP + (R)-Pantoate + beta-Alanine <=> AMP + Diphosphate + Pantothenate (R02473, EC 6.3.2.1). Catalysed by pantoate--beta-alanine ligase: AVL56_17805.

Further reactions:
* 3-Aminopropanal => beta-Alanine. 3-Aminopropanal + NAD+ + H2O <=> beta-Alanine + NADH + H+ (R00904, EC 1.2.1.3). Catalysed by aldehyde dehydrogenase (NAD+): AVL56_02395.
* Pantetheine 4'-phosphate <=> Dephospho-CoA. Dephospho-CoA + H2O <=> Pantetheine 4'-phosphate + AMP (R03036, EC 3.6.1.9). Catalysed by nucleoside triphosphate diphosphatase: AVL56_03740.
* CoA + Apo-[acyl-carrier protein] => Acyl-carrier protein + Adenosine 3',5'-bisphosphate. CoA + Apo-[acyl-carrier protein] <=> Adenosine 3',5'-bisphosphate + Acyl-carrier protein (R01625, EC 2.7.8.7). Catalysed by holo-[acyl-carrier protein] synthase: AVL56_03725; enterobactin synthetase component D / holo-[acyl-carrier protein] synthase: AVL56_05365.
* Acyl-carrier protein => Pantetheine 4'-phosphate + Apo-[acyl-carrier protein]. Acyl-carrier protein + H2O <=> Pantetheine 4'-phosphate + Apo-[acyl-carrier protein] (R01623, EC 3.1.4.14). Catalysed by acyl carrier protein phosphodiesterase: AVL56_12535.
* Pyruvate => (S)-2-Acetolactate. (S)-2-Acetolactate + CO2 <=> 2 Pyruvate (R00226, EC 2.2.1.6). Catalysed by acetolactate synthase I/II/III large subunit: AVL56_02255, AVL56_18190; acetolactate synthase I/III small subunit: ilvH (AVL56_02260).
* (S)-2-Acetolactate => (R)-2,3-Dihydroxy-3-methylbutanoate. (R)-2,3-Dihydroxy-3-methylbutanoate + NADP+ <=> (S)-2-Acetolactate + NADPH + H+ (R04439, EC 1.1.1.86). Catalysed by ketol-acid reductoisomerase: AVL56_19570.
* (R)-2,3-Dihydroxy-3-methylbutanoate => 3-Methyl-2-oxobutanoic acid. (R)-2,3-Dihydroxy-3-methylbutanoate <=> 3-Methyl-2-oxobutanoic acid + H2O (R04441, EC 4.2.1.9). Catalysed by dihydroxy-acid dehydratase: AVL56_19545.
* 5,6-Dihydrouracil => 3-Ureidopropionate. 5,6-Dihydrouracil + H2O <=> 3-Ureidopropionate (R02269, EC 3.5.2.2). Catalysed by dihydropyrimidinase: AVL56_00790.
* 3-Ureidopropionate => beta-Alanine. 3-Ureidopropionate + H2O <=> beta-Alanine + CO2 + Ammonia (R00905, EC 3.5.1.6). Catalysed by beta-ureidopropionase / N-carbamoyl-L-amino-acid hydrolase: AVL56_00780.
* Pantetheine => Pantetheine 4'-phosphate. ATP + Pantetheine <=> ADP + Pantetheine 4'-phosphate (R02971, EC 2.7.1.33). Catalysed by type III pantothenate kinase: AVL56_17160.
* N-((R)-Pantothenoyl)-L-cysteine => (R)-4'-Phosphopantothenoyl-L-cysteine. ATP + N-((R)-Pantothenoyl)-L-cysteine <=> ADP + (R)-4'-Phosphopantothenoyl-L-cysteine (R04391, EC 2.7.1.33). Catalysed by type III pantothenate kinase: AVL56_17160.

Compounds on the reference map, across all species:
CoA; Pyruvate; L-Aspartate; Adenosine 3',5'-bisphosphate; L-Cysteine; beta-Alanine; Uracil; 3-Methyl-2-oxobutanoic acid; L-Valine; Acyl-carrier protein; 5,6-Dihydrouracil; (R)-Pantoate; Spermine; Pantetheine; Pantothenate; Dephospho-CoA; 2-Dehydropantoate; (R)-4-Dehydropantoate; (R)-3,3-Dimethylmalate; Pantetheine 4'-phosphate; 3-Ureidopropionate; D-4'-Phosphopantothenate; Apo-[acyl-carrier protein]; N-((R)-Pantothenoyl)-L-cysteine; (R)-2,3-Dihydroxy-3-methylbutanoate; (R)-4'-Phosphopantothenoyl-L-cysteine; 3-Aminopropanal; Pantothenol; (S)-2-Acetolactate; (R)-4-Phosphopantoate

The pathway described above: Pantothenate and CoA biosynthesis - Alteromonas stellipolaris R10SW13
KEGG pathway aaw00770
Class: Metabolism > Metabolism of cofactors and vitamins

Modules complete in this genome:
* Valine/isoleucine biosynthesis, pyruvate => valine / 2-oxobutanoate => isoleucine (M00019)
* Coenzyme A biosynthesis, pantothenate => CoA (M00120)

Related pathways:
* Glycolysis / Gluconeogenesis; Pyrimidine metabolism; Alanine, aspartate and glutamate metabolism; Cysteine and methionine metabolism; Arginine and proline metabolism; beta-Alanine metabolism; Propanoate metabolism
